Aromatic Acid Breakdown in Gluconobacter morbifer G707
Subsystem of EMBL GEMs Gluconobacter morbifer G707, a genome-scale metabolic model of Gluconobacter morbifer G707. It holds 3 reactions and 2 genes.
The model file names no subsystems; reactions are grouped by the subsystem or pathway that their identifiers have in BiGG, VMH, KEGG or MetaCyc, so a group may be only a fragment of its pathway.

1. HPA permease
   H+ [periplasm] + 3 Hydroxyphenylacetic acid [periplasm] -> H+ [cytosol] + 3 Hydroxyphenylacetic acid [cytosol]
   Genes: WP_008851051.1

2. HPA monooxygenase, EC 1.14.14.9
   H+ + NADH + O2 + 3 Hydroxyphenylacetic acid -> H2O + NAD+ + 3-4-Dihydroxyphenylacetate  (cytosol)

3. Phenylacetic acid transport via outer membrane porin
   Phenylacetic acid [extracellular space] <-> Phenylacetic acid [periplasm]
   Genes: WP_040509099.1